Carbohydrate-active enzymes of one genome, by CAZy family (locus or protein name [GenBank protein]).
Glycoside Hydrolases (GH) in 233 proteins; GlycosylTransferases (GT) in 93 proteins; Polysaccharide Lyases (PL) in 8 proteins; Carbohydrate Esterases (CE) in 18 proteins; Carbohydrate-Binding Modules (CBM) in 33 proteins

GH1
  J3L21_16220 [QTE53648.1]
GH2
  J3L21_15355 [QTE53276.1]
  J3L21_26410 [QTE49034.1]
  J3L21_23495 [QTE48496.1]
  J3L21_08065 [QTE51898.1]
  J3L21_06505 [QTE51612.1]
  J3L21_09725 [QTE52205.1]
  J3L21_20725 [QTE47975.1]
  J3L21_09870 [QTE52232.1]
  J3L21_10315 [QTE52315.1]
  J3L21_09605 [QTE52187.1]
  J3L21_05630 [QTE51454.1]
  J3L21_25030 (fragment) [QTE48775.1]
  J3L21_24485 [QTE48676.1]
  J3L21_09670 [QTE52197.1]
  J3L21_24440 [QTE48667.1]
  J3L21_19610 [QTE47764.1]
GH2+CBM32
  J3L21_19970 [QTE47829.1]
GH2+CBM57+CBM97
  J3L21_09590 [QTE52185.1]
GH3
  J3L21_09340 [QTE52135.1]
  J3L21_02870 [QTE50938.1]
  J3L21_06070 [QTE51534.1]
  J3L21_10280 (BglX) [QTE52308.1]
  J3L21_22855 [QTE48375.1]
  J3L21_25035 [QTE53736.1]
  J3L21_02875 [QTE50939.1]
  J3L21_20750 [QTE53694.1]
GH5
  J3L21_24980 [QTE48766.1]
  J3L21_07475 (fragment) [QTE51790.1]
  J3L21_25005 [QTE53735.1]
  J3L21_25040 (fragment) [QTE48776.1]
  J3L21_08045 [QTE51895.1]
  J3L21_17905 [QTE47447.1]
GH5+CBM6
  J3L21_00820 [QTE50561.1]
GH8
  J3L21_10325 [QTE52317.1]
GH9
  J3L21_15995 [QTE53399.1]
  J3L21_15805 [QTE53361.1]
  J3L21_14340 [QTE53080.1]
GH10
  J3L21_27310 [QTE49207.1]
  J3L21_19470 [QTE47739.1]
GH13
  J3L21_03600 [QTE51074.1]
  J3L21_10180 [QTE53608.1]
  J3L21_02610 [QTE53533.1]
  J3L21_33260 [QTE50339.1]
  J3L21_10165 [QTE52287.1]
GH15
  J3L21_17120 [QTE47301.1]
GH16
  J3L21_24490 [QTE48677.1]
  J3L21_13160 [QTE52857.1]
  J3L21_22170 [QTE48244.1]
  J3L21_29640 [QTE49647.1]
GH16+CBM92
  J3L21_01025 [QTE50601.1]
GH18
  J3L21_07010 [QTE51707.1]
GH18+CBM92
  J3L21_05560 [QTE51441.1]
GH18+CE4+GT2
  J3L21_08755 [QTE52025.1]
GH19
  J3L21_13520 [QTE52925.1]
  J3L21_06580 [QTE51627.1]
GH20
  J3L21_14355 [QTE53083.1]
  J3L21_20720 [QTE47974.1]
  J3L21_09290 [QTE52125.1]
  J3L21_20080 [QTE47850.1]
  J3L21_16960 [QTE47271.1]
  J3L21_30980 [QTE49901.1]
  J3L21_31180 [QTE49940.1]
  J3L21_17390 [QTE47353.1]
  J3L21_14330 [QTE53078.1]
  J3L21_09335 [QTE52134.1]
GH23+CBM50
  J3L21_06415 [QTE51596.1]
GH25
  J3L21_12170 [QTE52669.1]
GH26
  J3L21_17910 [QTE47448.1]
  J3L21_26855 [QTE49120.1]
  J3L21_18690 [QTE47594.1]
GH26+GH26
  J3L21_15405 [QTE53284.1]
GH27
  J3L21_26775 [QTE49105.1]
  J3L21_27910 [QTE49316.1]
  J3L21_09945 [QTE52244.1]
GH28
  J3L21_26230 [QTE48999.1]
  J3L21_15350 [QTE53275.1]
  J3L21_09545 [QTE52176.1]
  J3L21_08100 [QTE51903.1]
GH29
  J3L21_24495 [QTE48678.1]
  J3L21_05700 [QTE53556.1]
  J3L21_25425 [QTE48849.1]
  J3L21_26660 [QTE49082.1]
  J3L21_23605 [QTE48516.1]
  J3L21_19350 [QTE47719.1]
  J3L21_12745 [QTE52780.1]
  J3L21_23610 [QTE53720.1]
  J3L21_20730 [QTE47976.1]
  J3L21_23435 [QTE48485.1]
  J3L21_26675 [QTE49085.1]
  J3L21_24445 [QTE48668.1]
  J3L21_25055 [QTE48779.1]
  J3L21_20715 [QTE47973.1]
  J3L21_25025 [QTE48774.1]
  J3L21_14125 [QTE53038.1]
GH30
  J3L21_19600 [QTE53684.1]
  J3L21_00825 [QTE50562.1]
  J3L21_09865 [QTE52231.1]
  J3L21_25695 [QTE48899.1]
  J3L21_31660 [QTE50034.1]
GH30+CBM92
  J3L21_01030 [QTE50602.1]
GH31
  J3L21_03655 [QTE51080.1]
  J3L21_10190 [QTE52291.1]
  J3L21_15385 [QTE53280.1]
  J3L21_07590 [QTE51810.1]
GH32
  J3L21_29635 [QTE49646.1]
GH33
  J3L21_09685 [QTE52199.1]
GH35
  J3L21_16560 [QTE53504.1]
  J3L21_10850 [QTE52418.1]
  J3L21_23490 [QTE48495.1]
  J3L21_02615 [QTE50893.1]
  J3L21_05680 [QTE51462.1]
  J3L21_09875 [QTE52233.1]
GH36
  J3L21_23680 [QTE48530.1]
  J3L21_08440 [QTE53588.1]
  J3L21_19845 [QTE47805.1]
  J3L21_12735 [QTE52778.1]
  J3L21_13915 [QTE53000.1]
GH37
  J3L21_16755 (TreF) [QTE47233.1]
GH39
  J3L21_24985 [QTE48767.1]
  J3L21_12595 [QTE52750.1]
GH42
  J3L21_28400 [QTE49408.1]
GH43
  J3L21_27875 [QTE49311.1]
  J3L21_08040 [QTE51894.1]
  J3L21_25080 (fragment) [QTE53737.1]
  J3L21_28405 [QTE49409.1]
  J3L21_30970 [QTE49899.1]
  J3L21_09655 [QTE53598.1]
  J3L21_09965 [QTE52248.1]
  J3L21_08125 [QTE51908.1]
  J3L21_05670 [QTE51460.1]
  J3L21_09795 [QTE52218.1]
  J3L21_27880 [QTE49312.1]
  J3L21_10640 [QTE52379.1]
  J3L21_32435 [QTE53785.1]
  J3L21_23500 [QTE48497.1]
  J3L21_12650 [QTE52761.1]
GH43+CBM6
  J3L21_19465 [QTE47738.1]
GH43+CBM91
  J3L21_17685 [QTE47408.1]
  J3L21_32950 [QTE50284.1]
  J3L21_19475 [QTE53682.1]
  J3L21_32420 [QTE50183.1]
GH43+CBM91+CBM6
  J3L21_32430 [QTE50185.1]
GH43+GH43
  J3L21_09805 [QTE52220.1]
GH51
  J3L21_20895 [QTE48006.1]
  J3L21_09800 [QTE52219.1]
  J3L21_19480 [QTE47740.1]
  J3L21_27885 [QTE53755.1]
GH53
  J3L21_05615 [QTE51451.1]
GH65
  J3L21_10175 [QTE52289.1]
  J3L21_16750 (fragment) [QTE53653.1]
GH67
  J3L21_05665 [QTE53555.1]
GH73
  J3L21_00885 [QTE50574.1]
GH73+CBM50
  J3L21_00880 [QTE50573.1]
GH76
  J3L21_23295 [QTE48458.1]
  J3L21_23290 [QTE48457.1]
  J3L21_13020 [QTE52830.1]
GH77
  J3L21_24595 (fragment) [QTE53729.1]
GH78
  J3L21_23405 [QTE48480.1]
  J3L21_19790 [QTE47794.1]
  J3L21_09595 [QTE52186.1]
  J3L21_09325 [QTE52132.1]
  J3L21_25860 [QTE48931.1]
  J3L21_09675 [QTE52198.1]
  J3L21_25195 [QTE48805.1]
  J3L21_09720 [QTE52204.1]
GH88
  J3L21_32920 [QTE53788.1]
  J3L21_14830 [QTE53175.1]
GH89
  J3L21_29650 [QTE49649.1]
  J3L21_23600 [QTE48515.1]
  J3L21_10845 [QTE52417.1]
  J3L21_09785 [QTE53603.1]
GH92
  J3L21_19975 [QTE47830.1]
  J3L21_20035 [QTE53691.1]
  J3L21_14650 [QTE53139.1]
  J3L21_08330 [QTE51943.1]
  J3L21_09345 [QTE52136.1]
  J3L21_10860 [QTE52420.1]
  J3L21_05320 [QTE51395.1]
  J3L21_20710 [QTE47972.1]
  J3L21_20935 [QTE48013.1]
  J3L21_12960 [QTE52821.1]
GH95
  J3L21_32440 [QTE53786.1]
  J3L21_12740 [QTE52779.1]
  J3L21_23430 [QTE48484.1]
  J3L21_09585 [QTE52184.1]
GH97
  J3L21_31535 [QTE50010.1]
  J3L21_08105 [QTE51904.1]
  J3L21_32925 [QTE53789.1]
  J3L21_25060 [QTE48780.1]
  J3L21_30270 [QTE49770.1]
GH105
  J3L21_09555 [QTE52178.1]
  J3L21_15380 [QTE53279.1]
  J3L21_17680 [QTE47407.1]
GH106
  J3L21_09730 [QTE52206.1]
  J3L21_15335 [QTE53272.1]
GH109
  J3L21_14195 [QTE53052.1]
GH115
  J3L21_23595 [QTE48514.1]
GH117
  J3L21_15370 [QTE53643.1]
GH123
  J3L21_23655 [QTE48525.1]
GH125
  J3L21_07105 [QTE51725.1]
GH127
  J3L21_09895 [QTE53605.1]
  J3L21_09735 [QTE52207.1]
  J3L21_15305 [QTE53266.1]
GH130
  J3L21_16760 [QTE47234.1]
  J3L21_26865 [QTE49122.1]
  J3L21_08890 [QTE52048.1]
  J3L21_15270 [QTE53259.1]
GH136
  J3L21_24480 [QTE48675.1]
GH137
  J3L21_09600 [QTE53596.1]
GH138
  J3L21_09580 [QTE52183.1]
GH139
  J3L21_09740 [QTE52208.1]
GH140
  J3L21_09650 [QTE52195.1]
GH141
  J3L21_09700 [QTE52201.1]
GH142
  J3L21_09575 [QTE52182.1]
GH143
  J3L21_09660 [QTE52196.1]
GH144
  J3L21_07910 [QTE51871.1]
  J3L21_07905 [QTE51870.1]
GH146
  J3L21_02500 (fragment) [QTE53531.1]
  J3L21_09900 [QTE53606.1]
  J3L21_24975 [QTE48765.1]
  J3L21_32945 [QTE50283.1]
GH154
  J3L21_23505 [QTE48498.1]
GH158
  J3L21_15415 (fragment) [QTE53286.1]
GH159
  J3L21_08055 [QTE53583.1]
GH171
  J3L21_26490 [QTE49050.1]
GH172
  J3L21_06140 [QTE51543.1]
GHnc
  J3L21_20830 [QTE47994.1]
GT1
  J3L21_06260 [QTE51567.1]
GT2
  J3L21_06815 [QTE51670.1]
  J3L21_06835 [QTE51674.1]
  J3L21_17505 [QTE47376.1]
  J3L21_22310 [QTE48271.1]
  J3L21_07460 [QTE51787.1]
  J3L21_00600 [QTE53516.1]
  J3L21_06205 [QTE51556.1]
  J3L21_06890 [QTE51685.1]
  J3L21_15050 [QTE53640.1]
  J3L21_17310 [QTE47337.1]
  J3L21_14755 [QTE53160.1]
  J3L21_21205 [QTE53703.1]
  J3L21_14775 [QTE53164.1]
  J3L21_06845 [QTE51676.1]
  J3L21_27675 [QTE49273.1]
  J3L21_15410 (fragment) [QTE53285.1]
  J3L21_24245 [QTE48630.1]
  J3L21_27840 [QTE49306.1]
  J3L21_06975 [QTE53568.1]
  J3L21_06865 [QTE51680.1]
  J3L21_15060 [QTE53219.1]
  J3L21_19780 [QTE53690.1]
  J3L21_15085 [QTE53224.1]
  J3L21_25550 [QTE48873.1]
  J3L21_27390 [QTE49223.1]
  J3L21_17315 [QTE47338.1]
  J3L21_17165 [QTE47310.1]
  J3L21_19760 [QTE47789.1]
  J3L21_01755 [QTE50738.1]
  J3L21_06770 [QTE51662.1]
GT4
  J3L21_14770 [QTE53163.1]
  J3L21_14230 [QTE53059.1]
  J3L21_27250 [QTE49195.1]
  J3L21_24865 [QTE48746.1]
  J3L21_06870 [QTE51681.1]
  J3L21_27670 [QTE49272.1]
  J3L21_24810 [QTE48735.1]
  J3L21_21265 [QTE48072.1]
  J3L21_14750 [QTE53159.1]
  J3L21_29670 [QTE49653.1]
  J3L21_06805 [QTE51668.1]
  J3L21_08980 [QTE52065.1]
  J3L21_14695 [QTE53148.1]
  J3L21_14700 [QTE53149.1]
  J3L21_19755 [QTE47788.1]
  J3L21_02645 [QTE50898.1]
  J3L21_19775 [QTE47792.1]
  J3L21_21210 [QTE48061.1]
  J3L21_31060 (BshA) [QTE49917.1]
  J3L21_21235 [QTE48066.1]
  J3L21_08975 [QTE52064.1]
  J3L21_14745 [QTE53158.1]
  J3L21_06785 [QTE51665.1]
  J3L21_03910 [QTE51127.1]
  J3L21_06950 [QTE51697.1]
  J3L21_06200 [QTE51555.1]
  J3L21_21250 [QTE48069.1]
  J3L21_27375 [QTE49220.1]
GT5
  J3L21_03675 (fragment) [QTE51084.1]
  J3L21_32210 [QTE50142.1]
GT9
  J3L21_27680 [QTE49274.1]
  J3L21_22700 [QTE48345.1]
  J3L21_27665 [QTE49271.1]
GT19
  J3L21_00220 (LpxB) [QTE50447.1]
GT20
  J3L21_17110 [QTE47299.1]
GT26
  J3L21_27325 [QTE49210.1]
  J3L21_24840 [QTE48741.1]
GT28
  J3L21_07075 (MurG) [QTE51719.1]
GT30
  J3L21_27820 [QTE49302.1]
GT35
  J3L21_33330 (GlgP) [QTE50352.1]
  J3L21_05720 (fragment) [QTE51469.1]
  J3L21_18865 (GlgP) [QTE47627.1]
GT51
  J3L21_30225 [QTE49761.1]
  J3L21_01035 [QTE50603.1]
  J3L21_15045 (PbpC) [QTE53217.1]
  J3L21_20950 [QTE48016.1]
  J3L21_27200 (MtgA) [QTE53750.1]
GT119
  J3L21_07070 [QTE51718.1]
  J3L21_28010 (RodA) [QTE49336.1]
GTnc
  J3L21_19765 [QTE47790.1]
  J3L21_05820 (fragment) [QTE51489.1]
  J3L21_15055 [QTE53218.1]
  J3L21_06795 [QTE53567.1]
  J3L21_06800 [QTE51667.1]
  J3L21_14560 [QTE53121.1]
  J3L21_15090 [QTE53225.1]
  J3L21_06860 [QTE51679.1]
  J3L21_05860 [QTE51497.1]
  J3L21_22745 [QTE48354.1]
  J3L21_05815 [QTE51488.1]
  J3L21_00580 [QTE50516.1]
PL1
  J3L21_21155 [QTE48053.1]
  J3L21_09640 [QTE52194.1]
PL9
  J3L21_23625 [QTE48519.1]
  J3L21_23620 [QTE48518.1]
PL22
  J3L21_15330 [QTE53271.1]
PL38
  J3L21_05565 [QTE51442.1]
PL40
  J3L21_32955 [QTE50285.1]
PL42
  J3L21_23510 [QTE48499.1]
CE2
  J3L21_12475 [QTE52726.1]
CE4
  J3L21_31020 [QTE49909.1]
  J3L21_01670 [QTE50723.1]
CE6
  J3L21_19440 [QTE53681.1]
CE8
  J3L21_09550 [QTE52177.1]
CE9
  J3L21_28925 (NagA) [QTE49508.1]
CE11
  J3L21_00730 [QTE50543.1]
CE12
  J3L21_17690 [QTE53662.1]
  J3L21_15325 [QTE53270.1]
  J3L21_15365 [QTE53642.1]
  J3L21_15360 [QTE53277.1]
CE14
  J3L21_26535 (Bshb1) [QTE49058.1]
CE19
  J3L21_09690 [QTE53601.1]
CE20
  J3L21_05640 [QTE51456.1]
  J3L21_09745 [QTE52209.1]
  J3L21_25950 [QTE48947.1]
CEnc
  J3L21_08525 [QTE51981.1]
CBM6
  J3L21_12795 [QTE52790.1]
CBM13
  J3L21_09860 [QTE52230.1]
  J3L21_24965 [QTE48763.1]
CBM13+GHnc
  J3L21_20030 [QTE47841.1]
CBM32
  J3L21_19655 [QTE47772.1]
CBM48+CBM48+CBM48+CBM48
  J3L21_10055 [QTE52266.1]
CBM48+GH13
  J3L21_10200 (GlgB) [QTE52293.1]
  J3L21_27870 [QTE49310.1]
CBM50
  J3L21_12445 [QTE52720.1]
CBM108
  J3L21_32425 [QTE50184.1]
  J3L21_13795 [QTE52977.1]
CBM108+CBM3+CBM3
  J3L21_08095 [QTE51902.1]
CBMnc
  J3L21_30810 [QTE49871.1]
  J3L21_26365 [QTE49025.1]
CBMnc+GH78
  J3L21_32080 [QTE50116.1]
  J3L21_19945 [QTE47824.1]

The entry described above is Mucilaginibacter rubeus P2-4.